Manes.14G039400 targets
Manihot esculenta, PlantRegMap

Method: promoter scan with the factor's binding motif, no further support

Genes with the motif in their promoter (442):
Manes.01G035800, Manes.01G036800, Manes.01G036900, Manes.01G041600, Manes.01G051100, Manes.01G058300, Manes.01G064200, Manes.01G086300, Manes.01G097100, Manes.01G117900, Manes.01G118100, Manes.01G131000, Manes.01G146200, Manes.01G157100, Manes.01G165000, Manes.01G177600, Manes.01G185100, Manes.01G193600, Manes.01G198800, Manes.01G213800, Manes.01G219600, Manes.01G247400, Manes.01G248800, Manes.01G250000, Manes.01G261700,
Manes.01G269800, Manes.01G270600, Manes.02G002000, Manes.02G014300, Manes.02G066300, Manes.02G071900, Manes.02G072700, Manes.02G075800, Manes.02G117800, Manes.02G122700, Manes.02G126100, Manes.02G148800, Manes.02G148900, Manes.02G163300, Manes.02G174100, Manes.02G190300, Manes.02G196600, Manes.02G197300, Manes.02G197900, Manes.02G210000, Manes.02G212500, Manes.02G217000, Manes.03G001300, Manes.03G020600, Manes.03G027900,
Manes.03G029500, Manes.03G036100, Manes.03G038700, Manes.03G057500, Manes.03G068000, Manes.03G084400, Manes.03G090900, Manes.03G105800, Manes.03G110800, Manes.03G120000, Manes.03G137400, Manes.03G139800, Manes.03G165500, Manes.03G184100, Manes.03G184200, Manes.03G185200, Manes.03G198100, Manes.04G002600, Manes.04G004200, Manes.04G008600, Manes.04G028500, Manes.04G047500, Manes.04G087900, Manes.04G092800, Manes.04G104400,
Manes.04G119300, Manes.04G137400, Manes.04G144800, Manes.04G150300, Manes.04G156300, Manes.04G157100, Manes.04G166100, Manes.05G035600, Manes.05G035700, Manes.05G046300, Manes.05G071100, Manes.05G090500, Manes.05G098800, Manes.05G107600, Manes.05G115300, Manes.05G121300, Manes.05G125000, Manes.05G143700, Manes.05G146800, Manes.05G147600, Manes.05G148500, Manes.05G158800, Manes.05G167000, Manes.05G174600, Manes.05G179300,
Manes.05G179400, Manes.05G185800, Manes.05G186700, Manes.05G206300, Manes.05G208100, Manes.06G036200, Manes.06G040700, Manes.06G047300, Manes.06G065000, Manes.06G077900, Manes.06G091100, Manes.06G095000, Manes.06G096700, Manes.06G103100, Manes.06G116700, Manes.06G124400, Manes.06G125800, Manes.06G128500, Manes.06G138100, Manes.06G166800, Manes.06G167300, Manes.06G171400, Manes.07G007300, Manes.07G014500, Manes.07G036300,
Manes.07G039500, Manes.07G040800, Manes.07G058700, Manes.07G065500, Manes.07G068200, Manes.07G078700, Manes.07G083600, Manes.08G034500, Manes.08G043600, Manes.08G071300, Manes.08G076800, Manes.08G077300, Manes.08G078400, Manes.08G086700, Manes.08G087300, Manes.08G104500, Manes.08G106400, Manes.08G124300, Manes.08G127300, Manes.08G138000, Manes.08G144400, Manes.08G147700, Manes.08G148200, Manes.08G157000, Manes.09G004200,
Manes.09G016000, Manes.09G017200, Manes.09G024200, Manes.09G026300, Manes.09G028000, Manes.09G028200, Manes.09G028300, Manes.09G036900, Manes.09G048100, Manes.09G048500, Manes.09G049300, Manes.09G051200, Manes.09G052500, Manes.09G055400, Manes.09G071300, Manes.09G075200, Manes.09G089300, Manes.09G095600, Manes.09G114500, Manes.09G117600, Manes.09G117900, Manes.09G125600, Manes.09G126000, Manes.09G141500, Manes.09G143500,
Manes.09G157700, Manes.09G179700, Manes.09G181900, Manes.10G004200, Manes.10G030100, Manes.10G046300, Manes.10G057100, Manes.10G060500, Manes.10G062000, Manes.10G087300, Manes.10G093300, Manes.10G098700, Manes.10G101600, Manes.10G118000, Manes.10G118200, Manes.10G124000, Manes.10G124200, Manes.10G124400, Manes.10G127700, Manes.10G127800, Manes.10G143600, Manes.10G146400, Manes.10G151900, Manes.10G152300, Manes.11G017000,
Manes.11G022500, Manes.11G022600, Manes.11G023900, Manes.11G028300, Manes.11G030400, Manes.11G033700, Manes.11G049000, Manes.11G060600, Manes.11G075400, Manes.11G097100, Manes.11G107000, Manes.11G115900, Manes.11G132800, Manes.11G142600, Manes.11G145500, Manes.12G001200, Manes.12G006000, Manes.12G025700, Manes.12G027100, Manes.12G032200, Manes.12G062900, Manes.12G075200, Manes.12G076600, Manes.12G077500, Manes.12G108200,
Manes.12G111800, Manes.13G001500, Manes.13G013700, Manes.13G030200, Manes.13G043500, Manes.13G046700, Manes.13G051700, Manes.13G056900, Manes.13G090300, Manes.13G100500, Manes.13G129900, Manes.13G141100, Manes.13G143000, Manes.13G144600, Manes.14G004900, Manes.14G008100, Manes.14G012400, Manes.14G021700, Manes.14G025800, Manes.14G033800, Manes.14G046600, Manes.14G046700, Manes.14G049700, Manes.14G054900, Manes.14G062100,
Manes.14G072300, Manes.14G079300, Manes.14G080100, Manes.14G099400, Manes.14G111800, Manes.14G124600, Manes.14G134800, Manes.14G139500, Manes.14G142800, Manes.14G167000, Manes.14G168000, Manes.15G002200, Manes.15G012500, Manes.15G024700, Manes.15G031800, Manes.15G032600, Manes.15G043600, Manes.15G044000, Manes.15G055800, Manes.15G066100, Manes.15G075100, Manes.15G075600, Manes.15G079000, Manes.15G084200, Manes.15G116100,
Manes.15G120900, Manes.15G121800, Manes.15G123100, Manes.15G125200, Manes.15G129800, Manes.15G132600, Manes.15G137700, Manes.15G165100, Manes.15G171600, Manes.15G172200, Manes.15G175700, Manes.15G186300, Manes.15G189600, Manes.16G014300, Manes.16G014600, Manes.16G021300, Manes.16G026100, Manes.16G030000, Manes.16G039100, Manes.16G044800, Manes.16G048400, Manes.16G060600, Manes.16G088300, Manes.16G093300, Manes.16G096100,
Manes.16G102400, Manes.16G105200, Manes.16G105300, Manes.16G107900, Manes.16G109200, Manes.16G117800, Manes.16G118500, Manes.16G123600, Manes.16G125900, Manes.16G134000, Manes.17G005100, Manes.17G007800, Manes.17G009100, Manes.17G012100, Manes.17G014000, Manes.17G019400, Manes.17G026700, Manes.17G032900, Manes.17G043500, Manes.17G045500, Manes.17G046300, Manes.17G058800, Manes.17G090600, Manes.17G108900, Manes.17G120100,
Manes.17G121400, Manes.17G123200, Manes.18G012200, Manes.18G019100, Manes.18G021700, Manes.18G031100, Manes.18G039100, Manes.18G071300, Manes.18G087800, Manes.18G088900, Manes.18G090300, Manes.18G096900, Manes.18G109800, Manes.18G110400, Manes.18G110700, Manes.18G121000, Manes.18G128200, Manes.18G128300, Manes.18G128400, Manes.18G128500, Manes.18G128600, Manes.18G128700, Manes.18G128800, Manes.18G128900, Manes.18G129200,
Manes.18G129300, Manes.18G129400, Manes.18G129500, Manes.18G129600, Manes.18G129700, Manes.18G129800, Manes.18G129900, Manes.18G130200, Manes.18G130500, Manes.18G130600, Manes.18G130700, Manes.18G130800, Manes.18G130900, Manes.18G131100, Manes.18G131200, Manes.18G131300, Manes.18G131400, Manes.18G131600, Manes.18G131700, Manes.18G131800, Manes.18G131900, Manes.18G132000, Manes.18G132100, Manes.18G132200, Manes.18G132300,
Manes.18G132400, Manes.18G132500, Manes.18G132700, Manes.18G132800, Manes.18G132900, Manes.18G133100, Manes.18G133500, Manes.18G133700, Manes.18G133800, Manes.18G133900, Manes.18G134400, Manes.18G134500, Manes.18G134600, Manes.18G134800, Manes.18G134900, Manes.18G135000, Manes.18G135100, Manes.18G135200, Manes.18G135400, Manes.18G135600, Manes.18G135700, Manes.18G135800, Manes.18G135900, Manes.18G136000, Manes.18G136100,
Manes.18G146500, Manes.S015700, Manes.S019600, Manes.S022900, Manes.S025900, Manes.S033700, Manes.S036400, Manes.S038000, Manes.S038400, Manes.S050300, Manes.S057000, Manes.S075200, Manes.S081300, Manes.S081600, Manes.S081700, Manes.S081800, Manes.S082000, Manes.S082100, Manes.S082300, Manes.S082400, Manes.S082500, Manes.S082600, Manes.S082700, Manes.S083100, Manes.S083200,
Manes.S083300, Manes.S083400, Manes.S083500, Manes.S083600, Manes.S086900, Manes.S092400, Manes.S095600, Manes.S101000, Manes.S102500, Manes.S102600, Manes.S106800, Manes.S107000, Manes.S107100, Manes.S107200, Manes.S107300, Manes.S110500, Manes.S111200
